Organism: Rhizobium grahamii CCGE 502. Proteins placed by automatic annotation (unreviewed entries).

Member: 3-hydroxyisobutyrate dehydrogenase (EC 1.1.1.31). Genes: RGCCGE502_28578 (S3HMC7)
  3-hydroxy-2-methylpropanoate + NAD(+) = 2-methyl-3-oxopropanoate + NADH + H(+) [RHEA:17681]

Pathway: L-valine degradation (amino-acid degradation) in Rhizobium grahamii CCGE 502.
